Organism: Streptomyces nanshensis. Proteins placed by automatic annotation (unreviewed entries).

Member: UDP-N-acetylglucosamine diphosphorylase (EC 2.7.7.23); glucosamine-1-phosphate N-acetyltransferase (EC 2.3.1.157). Genes: glmU (AN218_06940, A0A1E7L980)
  N-acetyl-alpha-D-glucosamine 1-phosphate + UTP + H(+) = UDP-N-acetyl-alpha-D-glucosamine + diphosphate [RHEA:13509]
  alpha-D-glucosamine 1-phosphate + acetyl-CoA = N-acetyl-alpha-D-glucosamine 1-phosphate + CoA + H(+) [RHEA:13725]
Member: glucosamine-1-phosphate N-acetyltransferase (EC 2.3.1.157); UDP-N-acetylglucosamine diphosphorylase (EC 2.7.7.23). Genes: glmU (AN221_31280, A0A1E7LLM4)
  alpha-D-glucosamine 1-phosphate + acetyl-CoA = N-acetyl-alpha-D-glucosamine 1-phosphate + CoA + H(+) [RHEA:13725]
  N-acetyl-alpha-D-glucosamine 1-phosphate + UTP + H(+) = UDP-N-acetyl-alpha-D-glucosamine + diphosphate [RHEA:13509]

Pathway: LPS lipid A biosynthesis (bacterial outer membrane biogenesis) in Streptomyces nanshensis.
